Organism: Allium sativum
Source: MapMan bin assignment (PLAZA 5.0)

Genes assigned to this bin (1):
- Asa4G03146

MapMan bin: Protein homeostasis > ubiquitin-proteasome system > ubiquitin-fold protein conjugation > SUMO conjugation (sumoylation) > SUMO activating E1 heterodimer > small component SAE1
Identifier: 19.2.2.2.2.1
Parent bin: Protein homeostasis > ubiquitin-proteasome system > ubiquitin-fold protein conjugation > SUMO conjugation (sumoylation) > SUMO activating E1 heterodimer
